ABC transporters - Chryseobacterium lactis
KEGG pathway clac02010
Organism: Chryseobacterium lactis (Prokaryotes > Bacteria > Bacteroidota > Chryseobacterium)
Projected from a reference pathway through KEGG orthologs, so not all of it need apply to this organism.
Class: Environmental Information Processing > Membrane transport

[Interactions and regulation (reference wiring, genes placed by orthology)]
Lipopolysaccharide is linked to the complex of EG342_07320 [wzt] + EG342_07325 [wzm] (relation type not given).
Lipoprotein is linked to the complex of EG342_16660 [lolD] + EG342_09555 [lolC_E_F]/EG342_24210 [lolC_E_F] (relation type not given).
Lipopolysaccharide is linked to the complex of lptB + EG342_06740 [lptG] + EG342_17005 [lptF] (relation type not given).
Betaine/Choline/L-Proline is linked to the complex of EG342_11885 [proV] + EG342_11880 [proW] + EG342_11875 [proX] (relation type not given).
Betaine/Choline/L-Proline is linked to the complex of EG342_21855 [opuA] + EG342_21850 [opuC] (relation type not given).
D-Methionine is linked to the complex of EG342_22490 [metN] + metI + EG342_22500 [metQ] (relation type not given).
Phospholipid is linked to the complex of EG342_04075 [mlaF] + EG342_04070 [mlaE] + EG342_03995 [mlaD] (relation type not given).

[Genes]
EG342_11875: glycine betaine ABC transporter substrate-binding protein [K02002]
EG342_11880: proline/glycine betaine ABC transporter permease [K02001]
EG342_11885: glycine betaine/L-proline ABC transporter ATP-binding protein [K02000; EC 7.6.2.9]
EG342_21850: ABC transporter permease subunit [K05845]
EG342_21855: ABC transporter ATP-binding protein [K05847; EC 7.6.2.9]
EG342_03995: MCE family protein [K02067]
EG342_04070: ABC transporter permease [K02066]
EG342_04075: ATP-binding cassette domain-containing protein [K02065]
EG342_22500: MetQ/NlpA family lipoprotein [K02073]
metI (EG342_22495): D-methionine ABC transporter permease MetI [K02072]
EG342_22490: ATP-binding cassette domain-containing protein [K02071]
EG342_07325: ABC transporter permease [K09690]
EG342_07320: ABC transporter ATP-binding protein [K09691; EC 7.5.2.14]
EG342_24530: ABC transporter ATP-binding protein [K20459]
EG342_09555: ABC transporter permease [K09808]
EG342_24210: ABC transporter permease [K09808]
EG342_16660: ABC transporter ATP-binding protein [K09810; EC 7.6.2.-]
EG342_17005: YjgP/YjgQ family permease [K07091]
EG342_06740: YjgP/YjgQ family permease [K11720]
lptB (EG342_25090): LPS export ABC transporter ATP-binding protein [K06861; EC 7.5.2.5]
EG342_13720: FtsX-like permease family protein [K09811]
EG342_02910: ATP-binding cassette domain-containing protein [K09812]
EG342_06800: ABC transporter ATP-binding protein [K11085; EC 7.5.2.6]
EG342_02745: ABC transporter ATP-binding protein [K18889]
EG342_02095: ABC transporter ATP-binding protein [K18890]
